miR-223-3p (seed GUCAGUU)
Rattus norvegicus, TargetScanHuman 8.0

Members: rno-miR-223-3p UGUCAGUUUGUCAAAUACCCC

Method: default predictions from seed matches in 3' UTRs; a lower score predicts stronger repression; sites lie in this species' sequence aligned to the human 3' UTR, and genes are matched by the human symbol

Cumulative weighted context++ score -0.4 or lower (21):
Acvr2a, Anks1b, Ddit4, Fbxo8, Fbxw7, Gpr155, Hlf, Lelp1, Lmo2, Mmp16, Mtfr1l, Phf20l1, Pts, Rasa1, Rdh10, Rhob, Septin8, Siah1, Slc2a1, Sp3, Ube2q2

Score from -0.4 to -0.2 (87):
- Acsl3 (acyl-CoA synthetase long-chain family member 3)
- Actr1a (actin related protein 1A)
- Ankrd17 (ankyrin repeat domain 17)
- Arid1a (AT-rich interaction domain 1A)
- Arpp19 (cAMP-regulated phosphoprotein 19)
- Atp1b1 (ATPase Na+/K+ transporting subunit beta 1)
- Brinp3 (BMP/retinoic acid inducible neural specific 3)
- C10orf11
- Ccdc149 (coiled-coil domain containing 149)
- Cd2ap (CD2-associated protein)
- Cdk17 (cyclin-dependent kinase 17)
- Cers6 (ceramide synthase 6)
- Clstn1 (calsyntenin 1)
- Cops2 (COP9 signalosome subunit 2)
- Crim1 (cysteine rich transmembrane BMP regulator 1)
- Dusp2 (dual specificity phosphatase 2)
- Epb41l2 (erythrocyte membrane protein band 4.1-like 2)
- Fat1 (FAT atypical cadherin 1)
- Fnbp1l (formin binding protein 1-like)
- Gna13 (G protein subunit alpha 13)
- Gpm6b (glycoprotein m6b)
- Il6st (interleukin 6 cytokine family signal transducer)
- Inka2 (inka box actin regulator 2)
- Ipcef1 (interaction protein for cytohesin exchange factors 1)
- KIAA0355
- KIAA1468
- Kpna3 (karyopherin subunit alpha 3)
- Krt82 (keratin 82)
- Map4 (microtubule-associated protein 4)
- Mef2c (myocyte enhancer factor 2C)
- Mid1ip1 (MID1 interacting protein 1)
- Mmp19 (matrix metallopeptidase 19)
- Mpz (myelin protein zero)
- Msi2 (musashi RNA-binding protein 2)
- Mybl1 (MYB proto-oncogene like 1)
- Naa50 (N(alpha)-acetyltransferase 50, NatE catalytic subunit)
- Nfia (nuclear factor I/A)
- Nfib (nuclear factor I/B)
- Nlrp3 (NLR family, pyrin domain containing 3)
- Nup160 (nucleoporin 160)
- Nutf2 (nuclear transport factor 2)
- Parg (poly (ADP-ribose) glycohydrolase)
- Pcdh12 (protocadherin 12)
- Pde3b (phosphodiesterase 3B)
- Pde4d (phosphodiesterase 4D)
- Pdpk1 (3-phosphoinositide dependent protein kinase-1)
- Pds5b (PDS5 cohesin associated factor B)
- Phactr4 (phosphatase and actin regulator 4)
- Phip (PHIP subunit of CUL4-Ring ligase complex)
- Purb (purine rich element binding protein B)
- Rab8b (RAB8B, member RAS oncogene family)
- Rabl2 (RAB, member of RAS oncogene family like 2)
- Ralgps2 (Ral GEF with PH domain and SH3 binding motif 2)
- Rassf4 (Ras association domain family member 4)
- Rbpj (recombination signal binding protein for immunoglobulin kappa J region)
- Rerg (RAS-like, estrogen-regulated, growth-inhibitor)
- Rnf217 (ring finger protein 217)
- Rorb (RAR-related orphan receptor B)
- Rps6kb1 (ribosomal protein S6 kinase B1)
- Scaf8 (SR-related CTD-associated factor 8)
- Scn1a (sodium voltage-gated channel alpha subunit 1)
- Scn3a (sodium voltage-gated channel alpha subunit 3)
- Sdc2 (syndecan 2)
- Septin6 (septin 6)
- Serac1 (serine active site containing 1)
- Sgms2 (sphingomyelin synthase 2)
- Slc23a2 (solute carrier family 23 member 2)
- Slc39a1 (solute carrier family 39 member 1)
- Slc4a4 (solute carrier family 4 member 4)
- Slc8a1 (solute carrier family 8 member A1)
- Smarcd1 (SWI/SNF related BAF chromatin remodeling complex subunit D1)
- Smoc1 (SPARC related modular calcium binding 1)
- Sox11 (SRY-box transcription factor 11)
- Spred1 (sprouty-related, EVH1 domain containing 1)
- Srp19 (signal recognition particle 19)
- Srsf10 (serine and arginine rich splicing factor 10)
- Ssrp1 (structure specific recognition protein 1)
- Stim1 (stromal interaction molecule 1)
- Syncrip (synaptotagmin binding, cytoplasmic RNA interacting protein)
- Tent5a (terminal nucleotidyltransferase 5A)
- Tgfbr3 (transforming growth factor beta receptor 3)
- Tmem64 (transmembrane protein 64)
- Trpv2 (transient receptor potential cation channel, subfamily V, member 2)
- Ube2w (ubiquitin-conjugating enzyme E2W)
- Ubxn1 (UBX domain protein 1)
- Vmp1 (vacuole membrane protein 1)
- Ybx2 (Y box binding protein 2)

Score weaker than -0.2, or not scored (151):
Atxn7l1, Syn1, Ebf3, Qtman, Foxp1, Mbnl1, Hipk2, Hhex, Wdr7, Aebp2, Vti1a, Kif4a, Inpp4a, Mga, Atl2, Phlpp1, Nova2, Orc4, Rab10, Cpeb3, Tmed7, Foxo3, Ccnt2, Otud4, Fam168a,
Fbxo30, DLEU1, E2f1, Tet3, Nup98, Wasl, Zbtb18, Slc24a2, Larp4b, Nrf1, Adgrb3, Scn2a, Dcun1d3, Brpf3, Gpr22, Celf2, Fa2h, Rims3, Hey2, Rcn2, Lif, Pura, Pfkfb3, Polr3e, Elf2,
Srpk2, Inpp5b, Vps39, Vav3, Fubp3, Psma5, Zbtb10, Cnot2, Zfx, Rab3ip, Eif5b, Csnk1g1, Smurf2, Stk39, Nfat5, Hsp90b1, Snapc3, Tnrc6b, Tmem178b, Sh3pxd2b, Frk, Zfy1, Pax6, Slc35f1, RP11-315D16.2,
Rnf34, Spocd1, Kmt2c, Prdm1, Wdr43, Secisbp2l, Txlng, Sox6, Hdac4, Wbp1l, Wdr26, Tshz3, Pkp4, Aifm1, Map1b, Zeb1, Crebzf, Zcchc14, Elk4, Uhmk1, Selenot, Cbx5, Lrp8, Igf1r, Ypel1,
Ankfy1, Zfp839, Polr1c, Tcerg1, Phf19, St3gal6, Srgap3, Nfasc, Ptbp2, Mafb, Rnf4, Foxp4, Calml4, Spata13, Plekha3, Kif21b, C11orf30, Wdr62, Rc3h1, Rap2a, Pknox1, Plekhh1, Myo5b, Pgr, Carm1,
Plagl2, Slc37a3, Eif4e3, Ube2a, Fgfr2, Twist1, Mbnl3, Zfhx3, Dennd5b, Scn8a, Abhd13, Atp2b1, Rnf145, Kat6a, Marchf3, KIAA0226L, Ifnlr1, Map2k6, Pou2f1, Styx, Cdyl, Pik3c2a, Tent4b, Cep41, Mat2b,
Ppip5k2
